RNA processing > RNA modification > tRNA methylation > TRM7-TRM732/TRM734 tRNA cytidine/guanosine-methyltransferase complex > component TRM7
Hordeum vulgare, MapMan bin assignment (PLAZA 5.0)

Identifier: 16.5.7.2.1
Parent bin: RNA processing > RNA modification > tRNA methylation > TRM7-TRM732/TRM734 tRNA cytidine/guanosine-methyltransferase complex

Genes assigned to this bin (1):
- Horvu_MOREX_7H01G573500
